CEBPE: predicted functional interactions
Reactome functional interaction network. Organism: Homo sapiens.

CEBPE has a predicted functional interaction (classifier score) with ATF4 (0.91), ATF5 (0.91), BATF (0.88), BATF2 (0.93), CEBPG (0.91), ETV1 (0.90), FOXC1 (0.89).